Peptidoglycan recycling in Parapedobacter koreensis

Class: Cell wall biogenesis. Proteins placed by automatic annotation (unreviewed entries).

Member: anhydro-N-acetylmuramic acid kinase (EC 2.7.1.170). Genes: anmK (SAMN05421740_10635, A0A1H7QP25)
  1,6-anhydro-N-acetyl-beta-muramate + ATP + H2O = N-acetyl-D-muramate 6-phosphate + ADP + H(+) [RHEA:24952]
